Reactions with no subsystem in Zygosaccharomyces rouxii (part 6 of 17)
Subsystem of ecModel_batch (Yeast-Species-GEMs, ec_Zygosaccharomyces_rouxii_GEM), a genome-scale metabolic model of Zygosaccharomyces rouxii. It holds 3297 reactions and 568 genes.

reaction | equation | compartment | EC | gene rule | PMID
r_3665: carbon dioxide transport, cytoplasm-Golgi membrane | carbon dioxide [cytoplasm] => carbon dioxide [Golgi membrane] | several | - | - | -
r_3666: ATP transport, cytoplasm-Golgi membrane | ATP [cytoplasm] => ATP [Golgi membrane] | several | - | - | -
r_3667: ADP transport, cytoplasm-Golgi membrane | ADP [cytoplasm] => ADP [Golgi membrane] | several | - | - | -
r_3668: H2O transport, cytoplasm-mitochondrial membrane | H2O [cytoplasm] => H2O [mitochondrial membrane] | several | - | - | -
r_3669: carbon dioxide transport, cytoplasm-mitochondrial membrane | carbon dioxide [cytoplasm] => carbon dioxide [mitochondrial membrane] | several | - | - | -
r_3680: coenzyme A transport, mitochondrial membrane-cytoplasm | coenzyme A [mitochondrial membrane] => coenzyme A [cytoplasm] | several | - | C5DQN9_ZYGRC | -
r_3940: phosphate transport, ER-ER membrane | phosphate [endoplasmic reticulum] => phosphate [endoplasmic reticulum membrane] | several | - | - | -
r_3957: H+ transport, mitochondrion-mitochondrial membrane | H+ [mitochondrion] => H+ [mitochondrial membrane] | several | - | - | -
r_3959: CMP transport, mitochondrion-mitochondrial membrane | CMP [mitochondrion] => CMP [mitochondrial membrane] | several | - | C5DP06_ZYGRC | -
r_3961: phosphate transport, mitochondrion-mitochondrial membrane | phosphate [mitochondrion] => phosphate [mitochondrial membrane] | several | - | C5DWQ3_ZYGRC or C5DQI1_ZYGRC or C5DUN5_ZYGRC | -
r_3962: diphosphate transport, mitochondrion-mitochondrial membrane | diphosphate [mitochondrion] => diphosphate [mitochondrial membrane] | several | - | - | -
r_4046: non-growth associated maintenance reaction | ATP + H2O => ADP + H+ + phosphate | cytoplasm | - | - | -
r_4076: phytosphingosine [endoplasmic reticulum] SLIME rxn | phytosphingosine [endoplasmic reticulum] => 0.317513 long-chain base backbone [endoplasmic reticulum] + 0.284483 C18:0 chain [cytoplasm] | several | - | - | -
r_4055: long-chain base transport | long-chain base backbone [endoplasmic reticulum] => long-chain base backbone [cytoplasm] | several | - | - | -
r_4077: phytosphingosine 1-phosphate [endoplasmic reticulum] SLIME rxn | phytosphingosine 1-phosphate [endoplasmic reticulum] => 0.397493 long-chain base phosphate backbone [endoplasmic reticulum] + 0.284483 C18:0 chain [cytoplasm] | several | - | - | -
r_4056: long-chain base phosphate transport | long-chain base phosphate backbone [endoplasmic reticulum] => long-chain base phosphate backbone [cytoplasm] | several | - | - | -
r_4078: sphinganine [endoplasmic reticulum] SLIME rxn | sphinganine [endoplasmic reticulum] => 0.302521 long-chain base backbone [endoplasmic reticulum] + 0.284483 C18:0 chain [cytoplasm] | several | - | - | -
r_4079: sphinganine 1-phosphate [endoplasmic reticulum] SLIME rxn | sphinganine 1-phosphate [endoplasmic reticulum] => 0.380485 long-chain base phosphate backbone [endoplasmic reticulum] + 0.284483 C18:0 chain [cytoplasm] | several | - | - | -
r_4098: phosphatidylglycerol (1-16:0, 2-16:1) [mitochondrial membrane] SLIME rxn | phosphatidylglycerol (1-16:0, 2-16:1) [mitochondrial membrane] => 0.720965 phosphatidylglycerol backbone [mitochondrial membrane] + 0.256429 C16:0 chain [cytoplasm] + 0.254413 C16:1 chain [cytoplasm] | several | - | - | -
r_4060: phosphatidylglycerol transport | phosphatidylglycerol backbone [mitochondrial membrane] => phosphatidylglycerol backbone [cytoplasm] | several | - | - | -
r_4099: phosphatidylglycerol (1-16:1, 2-16:1) [mitochondrial membrane] SLIME rxn | phosphatidylglycerol (1-16:1, 2-16:1) [mitochondrial membrane] => 0.71895 phosphatidylglycerol backbone [mitochondrial membrane] + 0.508826 C16:1 chain [cytoplasm] | several | - | - | -
r_4100: phosphatidylglycerol (1-18:0, 2-16:1) [mitochondrial membrane] SLIME rxn | phosphatidylglycerol (1-18:0, 2-16:1) [mitochondrial membrane] => 0.749019 phosphatidylglycerol backbone [mitochondrial membrane] + 0.254413 C16:1 chain [cytoplasm] + 0.284483 C18:0 chain [cytoplasm] | several | - | - | -
r_4101: phosphatidylglycerol (1-18:1, 2-16:1) [mitochondrial membrane] SLIME rxn | phosphatidylglycerol (1-18:1, 2-16:1) [mitochondrial membrane] => 0.747003 phosphatidylglycerol backbone [mitochondrial membrane] + 0.254413 C16:1 chain [cytoplasm] + 0.282467 C18:1 chain [cytoplasm] | several | - | - | -
r_4102: phosphatidylglycerol (1-16:0, 2-18:1) [mitochondrial membrane] SLIME rxn | phosphatidylglycerol (1-16:0, 2-18:1) [mitochondrial membrane] => 0.749019 phosphatidylglycerol backbone [mitochondrial membrane] + 0.256429 C16:0 chain [cytoplasm] + 0.282467 C18:1 chain [cytoplasm] | several | - | - | -
r_4103: phosphatidylglycerol (1-16:1, 2-18:1) [mitochondrial membrane] SLIME rxn | phosphatidylglycerol (1-16:1, 2-18:1) [mitochondrial membrane] => 0.747003 phosphatidylglycerol backbone [mitochondrial membrane] + 0.254413 C16:1 chain [cytoplasm] + 0.282467 C18:1 chain [cytoplasm] | several | - | - | -
r_4104: cardiolipin (1-16:0, 2-16:1, 3-16:0, 4-16:1) [mitochondrial membrane] SLIME rxn | cardiolipin (1-16:0, 2-16:1, 3-16:0, 4-16:1) [mitochondrial membrane] => 1.35185 cardiolipin backbone [mitochondrial membrane] + 0.512858 C16:0 chain [cytoplasm] + 0.508826 C16:1 chain [cytoplasm] | several | - | - | -
r_4061: cardiolipin transport | cardiolipin backbone [mitochondrial membrane] => cardiolipin backbone [cytoplasm] | several | - | - | -
r_4105: cardiolipin (1-16:0, 2-16:1, 3-16:1, 4-16:1) [mitochondrial membrane] SLIME rxn | cardiolipin (1-16:0, 2-16:1, 3-16:1, 4-16:1) [mitochondrial membrane] => 1.34782 cardiolipin backbone [mitochondrial membrane] + 0.256429 C16:0 chain [cytoplasm] + 0.763239 C16:1 chain [cytoplasm] | several | - | - | -
r_4106: cardiolipin (1-16:0, 2-16:1, 3-18:0, 4-16:1) [mitochondrial membrane] SLIME rxn | cardiolipin (1-16:0, 2-16:1, 3-18:0, 4-16:1) [mitochondrial membrane] => 1.37991 cardiolipin backbone [mitochondrial membrane] + 0.256429 C16:0 chain [cytoplasm] + 0.508826 C16:1 chain [cytoplasm] + 0.284483 C18:0 chain [cytoplasm] | several | - | - | -
r_4107: cardiolipin (1-16:0, 2-16:1, 3-18:1, 4-16:1) [mitochondrial membrane] SLIME rxn | cardiolipin (1-16:0, 2-16:1, 3-18:1, 4-16:1) [mitochondrial membrane] => 1.37587 cardiolipin backbone [mitochondrial membrane] + 0.256429 C16:0 chain [cytoplasm] + 0.508826 C16:1 chain [cytoplasm] + 0.282467 C18:1 chain [cytoplasm] | several | - | - | -
r_4108: cardiolipin (1-16:0, 2-16:1, 3-16:0, 4-18:1) [mitochondrial membrane] SLIME rxn | cardiolipin (1-16:0, 2-16:1, 3-16:0, 4-18:1) [mitochondrial membrane] => 1.37991 cardiolipin backbone [mitochondrial membrane] + 0.512858 C16:0 chain [cytoplasm] + 0.254413 C16:1 chain [cytoplasm] + 0.282467 C18:1 chain [cytoplasm] | several | - | - | -
r_4109: cardiolipin (1-16:0, 2-16:1, 3-16:1, 4-18:1) [mitochondrial membrane] SLIME rxn | cardiolipin (1-16:0, 2-16:1, 3-16:1, 4-18:1) [mitochondrial membrane] => 1.37587 cardiolipin backbone [mitochondrial membrane] + 0.256429 C16:0 chain [cytoplasm] + 0.508826 C16:1 chain [cytoplasm] + 0.282467 C18:1 chain [cytoplasm] | several | - | - | -
r_4110: cardiolipin (1-16:1, 2-16:1, 3-16:0, 4-16:1) [mitochondrial membrane] SLIME rxn | cardiolipin (1-16:1, 2-16:1, 3-16:0, 4-16:1) [mitochondrial membrane] => 1.34984 cardiolipin backbone [mitochondrial membrane] + 0.256429 C16:0 chain [cytoplasm] + 0.763239 C16:1 chain [cytoplasm] | several | - | - | -
r_4111: cardiolipin (1-16:1, 2-16:1, 3-16:1, 4-16:1) [mitochondrial membrane] SLIME rxn | cardiolipin (1-16:1, 2-16:1, 3-16:1, 4-16:1) [mitochondrial membrane] => 1.3458 cardiolipin backbone [mitochondrial membrane] + 1.01765 C16:1 chain [cytoplasm] | several | - | - | -
r_4112: cardiolipin (1-16:1, 2-16:1, 3-18:0, 4-16:1) [mitochondrial membrane] SLIME rxn | cardiolipin (1-16:1, 2-16:1, 3-18:0, 4-16:1) [mitochondrial membrane] => 1.37789 cardiolipin backbone [mitochondrial membrane] + 0.763239 C16:1 chain [cytoplasm] + 0.284483 C18:0 chain [cytoplasm] | several | - | - | -
r_4113: cardiolipin (1-16:1, 2-16:1, 3-18:1, 4-16:1) [mitochondrial membrane] SLIME rxn | cardiolipin (1-16:1, 2-16:1, 3-18:1, 4-16:1) [mitochondrial membrane] => 1.37386 cardiolipin backbone [mitochondrial membrane] + 0.763239 C16:1 chain [cytoplasm] + 0.282467 C18:1 chain [cytoplasm] | several | - | - | -
r_4114: cardiolipin (1-16:1, 2-16:1, 3-16:0, 4-18:1) [mitochondrial membrane] SLIME rxn | cardiolipin (1-16:1, 2-16:1, 3-16:0, 4-18:1) [mitochondrial membrane] => 1.37789 cardiolipin backbone [mitochondrial membrane] + 0.256429 C16:0 chain [cytoplasm] + 0.508826 C16:1 chain [cytoplasm] + 0.282467 C18:1 chain [cytoplasm] | several | - | - | -
r_4115: cardiolipin (1-16:1, 2-16:1, 3-16:1, 4-18:1) [mitochondrial membrane] SLIME rxn | cardiolipin (1-16:1, 2-16:1, 3-16:1, 4-18:1) [mitochondrial membrane] => 1.37386 cardiolipin backbone [mitochondrial membrane] + 0.763239 C16:1 chain [cytoplasm] + 0.282467 C18:1 chain [cytoplasm] | several | - | - | -
r_4116: cardiolipin (1-18:0, 2-16:1, 3-16:0, 4-16:1) [mitochondrial membrane] SLIME rxn | cardiolipin (1-18:0, 2-16:1, 3-16:0, 4-16:1) [mitochondrial membrane] => 1.37991 cardiolipin backbone [mitochondrial membrane] + 0.256429 C16:0 chain [cytoplasm] + 0.508826 C16:1 chain [cytoplasm] + 0.284483 C18:0 chain [cytoplasm] | several | - | - | -
r_4117: cardiolipin (1-18:0, 2-16:1, 3-16:1, 4-16:1) [mitochondrial membrane] SLIME rxn | cardiolipin (1-18:0, 2-16:1, 3-16:1, 4-16:1) [mitochondrial membrane] => 1.37587 cardiolipin backbone [mitochondrial membrane] + 0.763239 C16:1 chain [cytoplasm] + 0.284483 C18:0 chain [cytoplasm] | several | - | - | -
r_4118: cardiolipin (1-18:0, 2-16:1, 3-18:0, 4-16:1) [mitochondrial membrane] SLIME rxn | cardiolipin (1-18:0, 2-16:1, 3-18:0, 4-16:1) [mitochondrial membrane] => 1.40796 cardiolipin backbone [mitochondrial membrane] + 0.508826 C16:1 chain [cytoplasm] + 0.568965 C18:0 chain [cytoplasm] | several | - | - | -
r_4119: cardiolipin (1-18:0, 2-16:1, 3-18:1, 4-16:1) [mitochondrial membrane] SLIME rxn | cardiolipin (1-18:0, 2-16:1, 3-18:1, 4-16:1) [mitochondrial membrane] => 1.40393 cardiolipin backbone [mitochondrial membrane] + 0.508826 C16:1 chain [cytoplasm] + 0.284483 C18:0 chain [cytoplasm] + 0.282467 C18:1 chain [cytoplasm] | several | - | - | -
r_4120: cardiolipin (1-18:0, 2-16:1, 3-16:0, 4-18:1) [mitochondrial membrane] SLIME rxn | cardiolipin (1-18:0, 2-16:1, 3-16:0, 4-18:1) [mitochondrial membrane] => 1.40796 cardiolipin backbone [mitochondrial membrane] + 0.256429 C16:0 chain [cytoplasm] + 0.254413 C16:1 chain [cytoplasm] + 0.284483 C18:0 chain [cytoplasm] + 0.282467 C18:1 chain [cytoplasm] | several | - | - | -
r_4121: cardiolipin (1-18:0, 2-16:1, 3-16:1, 4-18:1) [mitochondrial membrane] SLIME rxn | cardiolipin (1-18:0, 2-16:1, 3-16:1, 4-18:1) [mitochondrial membrane] => 1.40393 cardiolipin backbone [mitochondrial membrane] + 0.508826 C16:1 chain [cytoplasm] + 0.284483 C18:0 chain [cytoplasm] + 0.282467 C18:1 chain [cytoplasm] | several | - | - | -
r_4122: cardiolipin (1-18:1, 2-16:1, 3-16:0, 4-16:1) [mitochondrial membrane] SLIME rxn | cardiolipin (1-18:1, 2-16:1, 3-16:0, 4-16:1) [mitochondrial membrane] => 1.37789 cardiolipin backbone [mitochondrial membrane] + 0.256429 C16:0 chain [cytoplasm] + 0.508826 C16:1 chain [cytoplasm] + 0.282467 C18:1 chain [cytoplasm] | several | - | - | -
r_4123: cardiolipin (1-18:1, 2-16:1, 3-16:1, 4-16:1) [mitochondrial membrane] SLIME rxn | cardiolipin (1-18:1, 2-16:1, 3-16:1, 4-16:1) [mitochondrial membrane] => 1.37386 cardiolipin backbone [mitochondrial membrane] + 0.763239 C16:1 chain [cytoplasm] + 0.282467 C18:1 chain [cytoplasm] | several | - | - | -
r_4124: cardiolipin (1-18:1, 2-16:1, 3-18:0, 4-16:1) [mitochondrial membrane] SLIME rxn | cardiolipin (1-18:1, 2-16:1, 3-18:0, 4-16:1) [mitochondrial membrane] => 1.40594 cardiolipin backbone [mitochondrial membrane] + 0.508826 C16:1 chain [cytoplasm] + 0.284483 C18:0 chain [cytoplasm] + 0.282467 C18:1 chain [cytoplasm] | several | - | - | -
r_4125: cardiolipin (1-18:1, 2-16:1, 3-18:1, 4-16:1) [mitochondrial membrane] SLIME rxn | cardiolipin (1-18:1, 2-16:1, 3-18:1, 4-16:1) [mitochondrial membrane] => 1.40191 cardiolipin backbone [mitochondrial membrane] + 0.508826 C16:1 chain [cytoplasm] + 0.564934 C18:1 chain [cytoplasm] | several | - | - | -
r_4126: cardiolipin (1-18:1, 2-16:1, 3-16:0, 4-18:1) [mitochondrial membrane] SLIME rxn | cardiolipin (1-18:1, 2-16:1, 3-16:0, 4-18:1) [mitochondrial membrane] => 1.40594 cardiolipin backbone [mitochondrial membrane] + 0.256429 C16:0 chain [cytoplasm] + 0.254413 C16:1 chain [cytoplasm] + 0.564934 C18:1 chain [cytoplasm] | several | - | - | -
r_4127: cardiolipin (1-18:1, 2-16:1, 3-16:1, 4-18:1) [mitochondrial membrane] SLIME rxn | cardiolipin (1-18:1, 2-16:1, 3-16:1, 4-18:1) [mitochondrial membrane] => 1.40191 cardiolipin backbone [mitochondrial membrane] + 0.508826 C16:1 chain [cytoplasm] + 0.564934 C18:1 chain [cytoplasm] | several | - | - | -
r_4128: cardiolipin (1-16:0, 2-18:1, 3-16:0, 4-16:1) [mitochondrial membrane] SLIME rxn | cardiolipin (1-16:0, 2-18:1, 3-16:0, 4-16:1) [mitochondrial membrane] => 1.37991 cardiolipin backbone [mitochondrial membrane] + 0.512858 C16:0 chain [cytoplasm] + 0.254413 C16:1 chain [cytoplasm] + 0.282467 C18:1 chain [cytoplasm] | several | - | - | -
r_4129: cardiolipin (1-16:0, 2-18:1, 3-16:1, 4-16:1) [mitochondrial membrane] SLIME rxn | cardiolipin (1-16:0, 2-18:1, 3-16:1, 4-16:1) [mitochondrial membrane] => 1.37587 cardiolipin backbone [mitochondrial membrane] + 0.256429 C16:0 chain [cytoplasm] + 0.508826 C16:1 chain [cytoplasm] + 0.282467 C18:1 chain [cytoplasm] | several | - | - | -
r_4130: cardiolipin (1-16:0, 2-18:1, 3-18:0, 4-16:1) [mitochondrial membrane] SLIME rxn | cardiolipin (1-16:0, 2-18:1, 3-18:0, 4-16:1) [mitochondrial membrane] => 1.40796 cardiolipin backbone [mitochondrial membrane] + 0.256429 C16:0 chain [cytoplasm] + 0.254413 C16:1 chain [cytoplasm] + 0.284483 C18:0 chain [cytoplasm] + 0.282467 C18:1 chain [cytoplasm] | several | - | - | -
r_4131: cardiolipin (1-16:0, 2-18:1, 3-18:1, 4-16:1) [mitochondrial membrane] SLIME rxn | cardiolipin (1-16:0, 2-18:1, 3-18:1, 4-16:1) [mitochondrial membrane] => 1.40393 cardiolipin backbone [mitochondrial membrane] + 0.256429 C16:0 chain [cytoplasm] + 0.254413 C16:1 chain [cytoplasm] + 0.564934 C18:1 chain [cytoplasm] | several | - | - | -
r_4132: cardiolipin (1-16:0, 2-18:1, 3-16:0, 4-18:1) [mitochondrial membrane] SLIME rxn | cardiolipin (1-16:0, 2-18:1, 3-16:0, 4-18:1) [mitochondrial membrane] => 1.40796 cardiolipin backbone [mitochondrial membrane] + 0.512858 C16:0 chain [cytoplasm] + 0.564934 C18:1 chain [cytoplasm] | several | - | - | -
r_4133: cardiolipin (1-16:0, 2-18:1, 3-16:1, 4-18:1) [mitochondrial membrane] SLIME rxn | cardiolipin (1-16:0, 2-18:1, 3-16:1, 4-18:1) [mitochondrial membrane] => 1.40393 cardiolipin backbone [mitochondrial membrane] + 0.256429 C16:0 chain [cytoplasm] + 0.254413 C16:1 chain [cytoplasm] + 0.564934 C18:1 chain [cytoplasm] | several | - | - | -
r_4134: cardiolipin (1-16:1, 2-18:1, 3-16:0, 4-16:1) [mitochondrial membrane] SLIME rxn | cardiolipin (1-16:1, 2-18:1, 3-16:0, 4-16:1) [mitochondrial membrane] => 1.37789 cardiolipin backbone [mitochondrial membrane] + 0.256429 C16:0 chain [cytoplasm] + 0.508826 C16:1 chain [cytoplasm] + 0.282467 C18:1 chain [cytoplasm] | several | - | - | -
r_4135: cardiolipin (1-16:1, 2-18:1, 3-16:1, 4-16:1) [mitochondrial membrane] SLIME rxn | cardiolipin (1-16:1, 2-18:1, 3-16:1, 4-16:1) [mitochondrial membrane] => 1.37386 cardiolipin backbone [mitochondrial membrane] + 0.763239 C16:1 chain [cytoplasm] + 0.282467 C18:1 chain [cytoplasm] | several | - | - | -
r_4136: cardiolipin (1-16:1, 2-18:1, 3-18:0, 4-16:1) [mitochondrial membrane] SLIME rxn | cardiolipin (1-16:1, 2-18:1, 3-18:0, 4-16:1) [mitochondrial membrane] => 1.40594 cardiolipin backbone [mitochondrial membrane] + 0.508826 C16:1 chain [cytoplasm] + 0.284483 C18:0 chain [cytoplasm] + 0.282467 C18:1 chain [cytoplasm] | several | - | - | -
r_4137: cardiolipin (1-16:1, 2-18:1, 3-18:1, 4-16:1) [mitochondrial membrane] SLIME rxn | cardiolipin (1-16:1, 2-18:1, 3-18:1, 4-16:1) [mitochondrial membrane] => 1.40191 cardiolipin backbone [mitochondrial membrane] + 0.508826 C16:1 chain [cytoplasm] + 0.564934 C18:1 chain [cytoplasm] | several | - | - | -
r_4138: cardiolipin (1-16:1, 2-18:1, 3-16:0, 4-18:1) [mitochondrial membrane] SLIME rxn | cardiolipin (1-16:1, 2-18:1, 3-16:0, 4-18:1) [mitochondrial membrane] => 1.40594 cardiolipin backbone [mitochondrial membrane] + 0.256429 C16:0 chain [cytoplasm] + 0.254413 C16:1 chain [cytoplasm] + 0.564934 C18:1 chain [cytoplasm] | several | - | - | -
r_4139: cardiolipin (1-16:1, 2-18:1, 3-16:1, 4-18:1) [mitochondrial membrane] SLIME rxn | cardiolipin (1-16:1, 2-18:1, 3-16:1, 4-18:1) [mitochondrial membrane] => 1.40191 cardiolipin backbone [mitochondrial membrane] + 0.508826 C16:1 chain [cytoplasm] + 0.564934 C18:1 chain [cytoplasm] | several | - | - | -
r_4140: cardiolipin (1-18:1, 2-18:1, 3-16:0, 4-16:1) [mitochondrial membrane] SLIME rxn | cardiolipin (1-18:1, 2-18:1, 3-16:0, 4-16:1) [mitochondrial membrane] => 1.40594 cardiolipin backbone [mitochondrial membrane] + 0.256429 C16:0 chain [cytoplasm] + 0.254413 C16:1 chain [cytoplasm] + 0.564934 C18:1 chain [cytoplasm] | several | - | - | -
r_4141: cardiolipin (1-18:1, 2-18:1, 3-16:1, 4-16:1) [mitochondrial membrane] SLIME rxn | cardiolipin (1-18:1, 2-18:1, 3-16:1, 4-16:1) [mitochondrial membrane] => 1.40191 cardiolipin backbone [mitochondrial membrane] + 0.508826 C16:1 chain [cytoplasm] + 0.564934 C18:1 chain [cytoplasm] | several | - | - | -
r_4142: cardiolipin (1-18:1, 2-18:1, 3-18:0, 4-16:1) [mitochondrial membrane] SLIME rxn | cardiolipin (1-18:1, 2-18:1, 3-18:0, 4-16:1) [mitochondrial membrane] => 1.434 cardiolipin backbone [mitochondrial membrane] + 0.254413 C16:1 chain [cytoplasm] + 0.284483 C18:0 chain [cytoplasm] + 0.564934 C18:1 chain [cytoplasm] | several | - | - | -
r_4143: cardiolipin (1-18:1, 2-18:1, 3-18:1, 4-16:1) [mitochondrial membrane] SLIME rxn | cardiolipin (1-18:1, 2-18:1, 3-18:1, 4-16:1) [mitochondrial membrane] => 1.42997 cardiolipin backbone [mitochondrial membrane] + 0.254413 C16:1 chain [cytoplasm] + 0.8474 C18:1 chain [cytoplasm] | several | - | - | -
r_4144: cardiolipin (1-18:1, 2-18:1, 3-16:0, 4-18:1) [mitochondrial membrane] SLIME rxn | cardiolipin (1-18:1, 2-18:1, 3-16:0, 4-18:1) [mitochondrial membrane] => 1.434 cardiolipin backbone [mitochondrial membrane] + 0.256429 C16:0 chain [cytoplasm] + 0.8474 C18:1 chain [cytoplasm] | several | - | - | -
r_4145: cardiolipin (1-18:1, 2-18:1, 3-16:1, 4-18:1) [mitochondrial membrane] SLIME rxn | cardiolipin (1-18:1, 2-18:1, 3-16:1, 4-18:1) [mitochondrial membrane] => 1.42997 cardiolipin backbone [mitochondrial membrane] + 0.254413 C16:1 chain [cytoplasm] + 0.8474 C18:1 chain [cytoplasm] | several | - | - | -
r_4146: cardiolipin (1-16:0, 2-16:1, 3-18:1, 4-18:1) [mitochondrial membrane] SLIME rxn | cardiolipin (1-16:0, 2-16:1, 3-18:1, 4-18:1) [mitochondrial membrane] => 1.40393 cardiolipin backbone [mitochondrial membrane] + 0.256429 C16:0 chain [cytoplasm] + 0.254413 C16:1 chain [cytoplasm] + 0.564934 C18:1 chain [cytoplasm] | several | - | - | -
r_4147: cardiolipin (1-16:1, 2-16:1, 3-18:1, 4-18:1) [mitochondrial membrane] SLIME rxn | cardiolipin (1-16:1, 2-16:1, 3-18:1, 4-18:1) [mitochondrial membrane] => 1.40191 cardiolipin backbone [mitochondrial membrane] + 0.508826 C16:1 chain [cytoplasm] + 0.564934 C18:1 chain [cytoplasm] | several | - | - | -
r_4148: cardiolipin (1-18:0, 2-16:1, 3-18:1, 4-18:1) [mitochondrial membrane] SLIME rxn | cardiolipin (1-18:0, 2-16:1, 3-18:1, 4-18:1) [mitochondrial membrane] => 1.43198 cardiolipin backbone [mitochondrial membrane] + 0.254413 C16:1 chain [cytoplasm] + 0.284483 C18:0 chain [cytoplasm] + 0.564934 C18:1 chain [cytoplasm] | several | - | - | -
r_4149: cardiolipin (1-18:1, 2-16:1, 3-18:1, 4-18:1) [mitochondrial membrane] SLIME rxn | cardiolipin (1-18:1, 2-16:1, 3-18:1, 4-18:1) [mitochondrial membrane] => 1.42997 cardiolipin backbone [mitochondrial membrane] + 0.254413 C16:1 chain [cytoplasm] + 0.8474 C18:1 chain [cytoplasm] | several | - | - | -
r_4150: cardiolipin (1-16:0, 2-18:1, 3-18:1, 4-18:1) [mitochondrial membrane] SLIME rxn | cardiolipin (1-16:0, 2-18:1, 3-18:1, 4-18:1) [mitochondrial membrane] => 1.43198 cardiolipin backbone [mitochondrial membrane] + 0.256429 C16:0 chain [cytoplasm] + 0.8474 C18:1 chain [cytoplasm] | several | - | - | -
r_4151: cardiolipin (1-16:1, 2-18:1, 3-18:1, 4-18:1) [mitochondrial membrane] SLIME rxn | cardiolipin (1-16:1, 2-18:1, 3-18:1, 4-18:1) [mitochondrial membrane] => 1.42997 cardiolipin backbone [mitochondrial membrane] + 0.254413 C16:1 chain [cytoplasm] + 0.8474 C18:1 chain [cytoplasm] | several | - | - | -
r_4205: 5-oxo-L-proline amidohydrolase (ATP-hydrolysing) | ATP + 2 H2O + 5-oxo-L-proline => ADP + H+ + L-glutamate + phosphate | cytoplasm | 3.5.2.9 | ZYRO0G00330g or ZYRO0G00330g | -
r_4222: ATP:alpha-D-galactose 1-phosphotransferase | ATP + alpha-D-Galactose => ADP + alpha-D-galactose 1-phosphate + H+ | cytoplasm | - | ZYRO0A04136g | -
r_4245: 2-O-(6-phospho-alpha-D-mannosyl)-D-glycerate 6-phosphomannohydrolase | H2O + 2-O-(6-phospho-alpha-D-mannosyl)-D-glycerate => D-mannose 6-phosphate + D-Glycerate | vacuole | 3.2.1.24 | C5DPD6_ZYGRC | -
r_4620_REV: D-mannose 6-phosphate transport (reversible) | D-mannose 6-phosphate [vacuole] => D-mannose 6-phosphate [cytoplasm] | several | - | - | -
r_4620: D-mannose 6-phosphate transport | D-mannose 6-phosphate [cytoplasm] => D-mannose 6-phosphate [vacuole] | several | - | - | -
r_4456_REV: Mannose 6-phosphate transport via diffusion (extracellular to periplasm) (reversible) | D-mannose 6-phosphate [cytoplasm] => D-mannose 6-phosphate [extracellular] | several | - | - | -
r_4456: Mannose 6-phosphate transport via diffusion (extracellular to periplasm) | D-mannose 6-phosphate [extracellular] => D-mannose 6-phosphate [cytoplasm] | several | - | - | -
r_4246: Alpha-mannosidase (EC 3.2.1.24) (Alpha-D-mannoside mannohydrolase) | H2O + alpha-D-mannoside => alpha-D-mannopyranose + non glycosylated sugar acceptor | vacuole | 3.2.1.24 | C5DPD6_ZYGRC | -
r_4254: nitric oxide, NADPH2:oxygen oxidoreductase | NADH + 2 oxygen + 2 nitric oxide => H+ + NAD + 2 nitrate | cytoplasm | 1.14.12.17 | C5DS97_ZYGRC | -
r_5208: nitrate transport via diffusion (extracellular to periplasm) | nitrate [cytoplasm] => nitrate [extracellular] | several | - | - | -
r_5208_REV: nitrate transport via diffusion (extracellular to periplasm) (reversible) | nitrate [extracellular] => nitrate [cytoplasm] | several | - | - | -
r_4255: Flavohemoprotein (EC 1.14.12.17) (Flavohemoglobin) (Hemoglobin-like protein) (Nitric oxide dioxygenase) (NO oxygenase) (NOD) | NADPH + 2 oxygen + 2 nitric oxide => H+ + NADP(+) + 2 nitrate | cytoplasm | 1.14.12.17 | C5DS97_ZYGRC | -
r_4256: Putative lipoate-protein ligase A (EC 6.3.1.20) (Altered inheritance rate of mitochondria protein 22) | ATP + H+ + (R)-Lipoate => diphosphate + Lipoyl-AMP | cytoplasm | 6.3.1.20 | C5DRJ5_ZYGRC | -
r_4258: [lipoyl-carrier protein]-L-lysine:lipoate ligase (AMP-forming) | ATP + (R)-Lipoate + Apoprotein => AMP + diphosphate + Protein N6-(lipoyl)lysine | cytoplasm | 6.3.1.20 | C5DRJ5_ZYGRC | -
r_4278: diphthine:ammonia ligase (AMP-forming) | ammonium + ATP + Peptide diphthine => AMP + diphosphate + H+ + Peptide diphthamide | cytoplasm | 6.3.1.14 | C5DYL5_ZYGRC | -
r_4325: Iron sulfur cluster assembly protein 2, mitochondrial (Iron sulfur cluster scaffold protein 2) | S-sulfanyl-[L-cysteine desulfurase] + [disordered-form [Fe-S] cluster scaffold protein] => S-sulfanyl-[cysteine desulfurase]-[disordered-form scaffold protein] complex | mitochondrion | - | C5DXP4_ZYGRC | -
r_4400: Maltodextrin glucosidase (maltotriose) | H2O + alpha-maltotriose => D-glucose + maltose | extracellular | 3.2.1.20 | - | -
r_4460: Pyrophosphate transport in via proton symport | 2 H+ [extracellular] + diphosphate [extracellular] => diphosphate [cytoplasm] + 2 H+ [cytoplasm] | several | - | - | -
r_4463: AMP transport in/out via proton symport | H+ [extracellular] + AMP [extracellular] => AMP [cytoplasm] + H+ [cytoplasm] | several | - | - | -
r_4466: CMP transport in/out via proton symport | H+ [extracellular] + CMP [extracellular] => CMP [cytoplasm] + H+ [cytoplasm] | several | - | - | -
r_4568: R06790 | H+ + phenylacetic acid => 4-hydroxyphenyl acetate | cytoplasm | - | - | -
r_4577: Dihydroxy-acid dehydratase, mitochondrial | 3-methyl-2-oxobutanoate => 3-hydroxy-3-methyl-2-oxobutanoate | cytoplasm | - | - | -
r_4578: Ketol-acid reductoisomerase, mitochondrial | NADPH + 2-acetyllactic acid => H+ + NADP(+) + 3-hydroxy-3-methyl-2-oxobutanoate | cytoplasm | - | - | -
r_4586: stachyose synthase | sucrose + stachyose => 2 raffinose | cytoplasm | 2.4.1.- | - | -
r_4607: phosphate transport | phosphate [cytoplasm] => phosphate [Golgi] | several | - | - | -
r_4609: UDP transport | UDP [cytoplasm] => UDP [Golgi] | several | - | - | -
r_4610: UDP transport | UDP [cytoplasm] => UDP [nucleus] | several | - | - | -
r_4619: ATP transport | ATP [cytoplasm] + ADP [vacuole] => ADP [cytoplasm] + ATP [vacuole] | several | 2.7.4.6 | - | -
r_4624: ATP transport | ATP [cytoplasm] + ADP [endoplasmic reticulum membrane] => ADP [cytoplasm] + ATP [endoplasmic reticulum membrane] | several | 2.7.4.6 | - | -
r_4664: Agmatine amidinohydrolase | H2O + agmatine => putrescine + urea | cytoplasm | 3.5.3.11 | ZYRO0A03080g or ZYRO0G05610g | -
r_1250: putrescine excretion | putrescine [cytoplasm] => putrescine [extracellular] | several | - | C5E176_ZYGRC | - Closed in the default model.
r_1251: putrescine transport | H+ [cytoplasm] + putrescine [extracellular] => H+ [extracellular] + putrescine [cytoplasm] | several | - | C5DQK1_ZYGRC | -
r_1252: putrescine transport | H+ [vacuole] + putrescine [cytoplasm] => H+ [cytoplasm] + putrescine [vacuole] | several | - | C5DQK1_ZYGRC | -
r_1252_REV: putrescine transport (reversible) | H+ [cytoplasm] + putrescine [vacuole] => H+ [vacuole] + putrescine [cytoplasm] | several | - | C5DQK1_ZYGRC | -
r_1251_REV: putrescine transport (reversible) | H+ [extracellular] + putrescine [cytoplasm] => H+ [cytoplasm] + putrescine [extracellular] | several | - | C5DQK1_ZYGRC | -
r_4210: urea hydro-lyase (cyanamide-forming) | urea => H2O + Cyanamide | cytoplasm | 4.2.1.69 | C5E1P3_ZYGRC | -
r_4210_REV: urea hydro-lyase (cyanamide-forming) (reversible) | H2O + Cyanamide => urea | cytoplasm | 4.2.1.69 | C5E1P3_ZYGRC | -
r_1273_REV: urea transport (reversible) | 2 H+ [cytoplasm] + urea [cytoplasm] => 2 H+ [extracellular] + urea [extracellular] | several | - | Zygosaccharomyces_rouxii@Seq_4495 | -
r_1273: urea transport | 2 H+ [extracellular] + urea [extracellular] => 2 H+ [cytoplasm] + urea [cytoplasm] | several | - | Zygosaccharomyces_rouxii@Seq_4495 | -
r_4681: Estrone 3-sulfate sulfohydrolase | H2O + estrone 3-sulfate => H+ + sulphate + estrone | cytoplasm | 3.1.6.1, 3.1.6.2 | ZYRO0G03476g | -
r_4845: D-Aspartate:oxygen oxidoreductase (deaminating) | H2O + oxygen + D-aspartate => ammonium + hydrogen peroxide + oxaloacetate | cytoplasm | 1.4.3.1, 1.4.3.15 | ZYRO0A12804g | -
r_4939: 4-Guanidinobutanoate amidinohydrolase | 4-guanidinobutanoic acid + H2O => gamma-aminobutyrate + urea | cytoplasm | 3.5.3.7 | ZYRO0A03080g or ZYRO0G05610g | -
r_4950: MNXR100447 | ATP [cytoplasm] + glutathione [extracellular] + H2O [cytoplasm] => ADP [cytoplasm] + glutathione [cytoplasm] + H+ [cytoplasm] + phosphate [cytoplasm] | several | - | C5DZ84_ZYGRC | -
r_4954: R06758 | oxygen + 3-dimethylallyl-4-hydroxyphenylpyruvate => carbon dioxide + 3-Dimethylallyl-4-hydroxymandelic acid | cytoplasm | - | ZYRO0B00220g | -
r_0236: C-3 sterol keto reductase (4-methylzymosterol) | 3-dehydro-4-methylzymosterol + H+ + NADPH => 4alpha-methylzymosterol + NADP(+) | cytoplasm | 1.1.1.270 | C5DVG5_ZYGRC | -
r_0237: C-3 sterol keto reductase (zymosterol) | H+ + NADPH + zymosterol intermediate 2 => NADP(+) + zymosterol | cytoplasm | 1.1.1.270 | C5DVG5_ZYGRC | -
r_3553: zymosterol transport, cytoplasm-ER membrane | zymosterol [cytoplasm] => zymosterol [endoplasmic reticulum membrane] | several | - | - | -
r_3720: zymosterol transport, ER membrane-lipid particle | zymosterol [endoplasmic reticulum membrane] => zymosterol [lipid particle] | several | - | - | -
r_3720_REV: zymosterol transport, ER membrane-lipid particle (reversible) | zymosterol [lipid particle] => zymosterol [endoplasmic reticulum membrane] | several | - | - | -
r_3553_REV: zymosterol transport, cytoplasm-ER membrane (reversible) | zymosterol [endoplasmic reticulum membrane] => zymosterol [cytoplasm] | several | - | - | -
r_2107_REV: zymosterol transport (reversible) | zymosterol [cytoplasm] => zymosterol [cell envelope] | several | - | ZYRO0D11880g or C5DXZ0_ZYGRC or ZYRO0D17710g or ZYRO0B14762g or C5DXZ0_ZYGRC or ZYRO0A04114g | -
r_2107: zymosterol transport | zymosterol [cell envelope] => zymosterol [cytoplasm] | several | - | ZYRO0D11880g or C5DXZ0_ZYGRC or ZYRO0D17710g or ZYRO0B14762g or C5DXZ0_ZYGRC or ZYRO0A04114g | -
r_1278_REV: zymosterol transport (reversible) | zymosterol [cell envelope] => zymosterol [extracellular] | several | - | ZYRO0D11880g or C5DXZ0_ZYGRC or ZYRO0D17710g or ZYRO0B14762g or C5DXZ0_ZYGRC or ZYRO0A04114g | -
r_1278: zymosterol transport | zymosterol [extracellular] => zymosterol [cell envelope] | several | - | ZYRO0D11880g or C5DXZ0_ZYGRC or ZYRO0D17710g or ZYRO0B14762g or C5DXZ0_ZYGRC or ZYRO0A04114g | -
r_0965: riboflavin kinase | ATP + riboflavin => ADP + FMN + H+ | cytoplasm | 2.7.1.26 | C5DQB6_ZYGRC | -
r_5196: MNXR115392 | H2O + inulin => 2 D-fructose | extracellular | 3.2.1.7 | C5DS29_ZYGRC | -
r_5209: nitrite transport via diffusion (extracellular to periplasm) | Nitrite [extracellular] => Nitrite [cytoplasm] | several | - | - | -
r_1277: water diffusion | H2O [extracellular] => H2O [cytoplasm] | several | - | - | -
r_1110_REV: ADP/ATP transporter (reversible) | ADP [mitochondrion] + ATP [cytoplasm] => ADP [cytoplasm] + ATP [mitochondrion] | several | - | C5E0I7_ZYGRC or C5E3Z2_ZYGRC | -
r_1115_REV: ammonia transport (reversible) | ammonium [cytoplasm] => ammonium [extracellular] | several | - | C5DQR7_ZYGRC or C5DQZ9_ZYGRC or C5DZK9_ZYGRC | -
r_1244_REV: phosphate transport (reversible) | H+ [cytoplasm] + phosphate [cytoplasm] => H+ [extracellular] + phosphate [extracellular] | several | - | C5DVS3_ZYGRC or C5DP70_ZYGRC or C5DUM3_ZYGRC | -
r_1258_REV: sodium proton antiporter (reversible) | H+ [cytoplasm] + sodium [extracellular] => H+ [extracellular] + sodium [cytoplasm] | several | - | ZYRO0D14102g or C5DYK7_ZYGRC or C5DWC6_ZYGRC | -
r_1644_REV: ADP transport (reversible) | ADP [nucleus] => ADP [cytoplasm] | several | - | - | -
r_1645_REV: ADP transport (reversible) | ADP [endoplasmic reticulum] => ADP [cytoplasm] | several | - | - | -
r_1656_REV: AMP transport (reversible) | AMP [cytoplasm] => AMP [nucleus] | several | - | - | -
r_1660_REV: ATP diffusion (reversible) | ATP [nucleus] => ATP [cytoplasm] | several | - | - | -
r_1661_REV: ATP transport (reversible) | ATP [endoplasmic reticulum] => ATP [cytoplasm] | several | - | - | -
r_1691_REV: CO2 transport (reversible) | carbon dioxide [endoplasmic reticulum] => carbon dioxide [cytoplasm] | several | - | - | -
r_1694_REV: CO2 transport (reversible) | carbon dioxide [cytoplasm] => carbon dioxide [nucleus] | several | - | - | -
r_1695_REV: CO2 transport (reversible) | carbon dioxide [peroxisome] => carbon dioxide [cytoplasm] | several | - | - | -
r_1696_REV: CO2 transport (reversible) | carbon dioxide [mitochondrion] => carbon dioxide [cytoplasm] | several | - | - | -
r_1697_REV: CO2 transport (reversible) | carbon dioxide [extracellular] => carbon dioxide [cytoplasm] | several | - | - | -
r_1698_REV: coenzyme A transport (reversible) | coenzyme A [endoplasmic reticulum] => coenzyme A [cytoplasm] | several | - | - | -
r_1699_REV: coenzyme A transport (reversible) | coenzyme A [nucleus] => coenzyme A [cytoplasm] | several | - | - | -
r_1700_REV: coenzyme A transport (reversible) | coenzyme A [cytoplasm] => coenzyme A [peroxisome] | several | - | - | -
r_1747_REV: diphosphate transport (reversible) | diphosphate [peroxisome] => diphosphate [cytoplasm] | several | - | - | -
r_1801_REV: GDP transport (reversible) | GDP [cytoplasm] => GDP [Golgi] | several | - | - | -
r_1802_REV: GDP transport (reversible) | GDP [nucleus] => GDP [cytoplasm] | several | - | - | -
r_1825_REV: H+ diffusion (reversible) | H+ [endoplasmic reticulum] => H+ [cytoplasm] | several | - | - | -
r_1826_REV: H+ diffusion (reversible) | H+ [Golgi] => H+ [cytoplasm] | several | - | - | -
r_1827_REV: H+ diffusion (reversible) | H+ [lipid particle] => H+ [cytoplasm] | several | - | - | -
r_1829_REV: H+ diffusion (reversible) | H+ [nucleus] => H+ [cytoplasm] | several | - | - | -
r_1830_REV: H+ diffusion (reversible) | H+ [peroxisome] => H+ [cytoplasm] | several | - | - | -
r_1831_REV: H+ diffusion (reversible) | H+ [vacuole] => H+ [cytoplasm] | several | - | - | -
r_1839_REV: hydrogen peroxide transport (reversible) | hydrogen peroxide [nucleus] => hydrogen peroxide [cytoplasm] | several | - | - | -
r_1964_REV: NADPH transport (reversible) | NADPH [endoplasmic reticulum] => NADPH [cytoplasm] | several | - | - | -
r_1965_REV: NH3 transport (reversible) | ammonium [mitochondrion] => ammonium [cytoplasm] | several | - | - | -
r_1977_REV: O2 transport (reversible) | oxygen [endoplasmic reticulum] => oxygen [cytoplasm] | several | - | - | -
r_1978_REV: O2 transport (reversible) | oxygen [mitochondrion] => oxygen [cytoplasm] | several | - | - | -
r_1979_REV: O2 transport (reversible) | oxygen [cytoplasm] => oxygen [extracellular] | several | - | - | -
r_1980_REV: O2 transport (reversible) | oxygen [peroxisome] => oxygen [cytoplasm] | several | - | - | -
r_2008_REV: phosphate transport (reversible) | phosphate [vacuole] => phosphate [cytoplasm] | several | - | C5DVS3_ZYGRC or C5DUM3_ZYGRC | -
r_2032_REV: pyrophosphate transport (reversible) | diphosphate [mitochondrion] => diphosphate [cytoplasm] | several | - | - | -
r_2095_REV: water diffusion (reversible) | H2O [Golgi] => H2O [cytoplasm] | several | - | - | -
r_2096_REV: water diffusion (reversible) | H2O [mitochondrion] => H2O [cytoplasm] | several | - | - | -
r_2097_REV: water diffusion (reversible) | H2O [nucleus] => H2O [cytoplasm] | several | - | - | -
r_2098_REV: water diffusion (reversible) | H2O [peroxisome] => H2O [cytoplasm] | several | - | - | -
r_2099_REV: water diffusion (reversible) | H2O [vacuole] => H2O [cytoplasm] | several | - | - | -
r_2125_REV: coenzyme A: cytoplasm to LP (reversible) | coenzyme A [lipid particle] => coenzyme A [cytoplasm] | several | - | - | -
r_3525_REV: H+ transport, cytoplasm-ER membrane (reversible) | H+ [endoplasmic reticulum membrane] => H+ [cytoplasm] | several | - | - | -
r_3527_REV: CO2 transport, cytoplasm-ER membrane (reversible) | carbon dioxide [endoplasmic reticulum membrane] => carbon dioxide [cytoplasm] | several | - | - | -
r_3528_REV: coenzyme A transport, cytoplasm-ER membrane (reversible) | coenzyme A [endoplasmic reticulum membrane] => coenzyme A [cytoplasm] | several | - | - | -
r_3529_REV: NADPH transport, cytoplasm-ER membrane (reversible) | NADPH [endoplasmic reticulum membrane] => NADPH [cytoplasm] | several | - | - | -
r_3531_REV: O2 transport, cytoplasm-ER membrane (reversible) | oxygen [endoplasmic reticulum membrane] => oxygen [cytoplasm] | several | - | - | -
r_3532_REV: NADH transport, cytoplasm-ER membrane (reversible) | NADH [endoplasmic reticulum membrane] => NADH [cytoplasm] | several | - | - | -
r_3533_REV: NAD transport, cytoplasm-ER membrane (reversible) | NAD [endoplasmic reticulum membrane] => NAD [cytoplasm] | several | - | - | -
r_3536_REV: diphosphate transport, cytoplasm-ER membrane (reversible) | diphosphate [endoplasmic reticulum membrane] => diphosphate [cytoplasm] | several | - | - | -
r_3537_REV: phosphate transport, cytoplasm-ER membrane (reversible) | phosphate [endoplasmic reticulum membrane] => phosphate [cytoplasm] | several | - | - | -
r_3540_REV: CMP transport, cytoplasm-ER membrane (reversible) | CMP [endoplasmic reticulum membrane] => CMP [cytoplasm] | several | - | - | -
r_3543_REV: ATP transport, cytoplasm-ER membrane (reversible) | ATP [endoplasmic reticulum membrane] => ATP [cytoplasm] | several | - | - | -
r_3544_REV: AMP transport, cytoplasm-ER membrane (reversible) | AMP [endoplasmic reticulum membrane] => AMP [cytoplasm] | several | - | - | -
r_3583_REV: NADPH transport, cytoplasm-lipid particle (reversible) | NADPH [lipid particle] => NADPH [cytoplasm] | several | - | - | -
r_3585_REV: ATP transport, cytoplasm-lipid particle (reversible) | ATP [lipid particle] => ATP [cytoplasm] | several | - | - | -
r_3586_REV: AMP transport, cytoplasm-lipid particle (reversible) | AMP [lipid particle] => AMP [cytoplasm] | several | - | - | -
r_3587_REV: diphosphate transport, cytoplasm-lipid particle (reversible) | diphosphate [lipid particle] => diphosphate [cytoplasm] | several | - | - | -
r_3596_REV: H2O transport, cytoplasm-lipid particle (reversible) | H2O [lipid particle] => H2O [cytoplasm] | several | - | - | -
r_3601_REV: ATP transport, cytoplasm-cell envelope (reversible) | ATP [cell envelope] => ATP [cytoplasm] | several | - | - | -
r_3602_REV: ADP transport, cytoplasm-cell envelope (reversible) | ADP [cell envelope] => ADP [cytoplasm] | several | - | - | -
r_3603_REV: H+ transport, cytoplasm-cell envelope (reversible) | H+ [cell envelope] => H+ [cytoplasm] | several | - | - | -
r_3605_REV: phosphate transport, cytoplasm-cell envelope (reversible) | phosphate [cell envelope] => phosphate [cytoplasm] | several | - | C5DVS3_ZYGRC or C5DP70_ZYGRC or C5DUM3_ZYGRC | -
r_3648_REV: H2O transport, cytoplasm-vacuolar membrane (reversible) | H2O [vacuolar membrane] => H2O [cytoplasm] | several | - | - | -